UDP-alpha-D-xylose biosynthesis in Hordeum vulgare subsp. vulgare

Class: Nucleotide-sugar biosynthesis. Proteins placed by automatic annotation (unreviewed entries).

Sub-pathway: UDP-alpha-D-xylose from UDP-alpha-D-glucuronate
Step 1 of 1: UDP-glucuronate decarboxylase (EC 4.1.1.35). Genes: F2D5Z0, LOC123424748 (A0A8I6WGV7)
  UDP-alpha-D-glucuronate + H(+) = UDP-alpha-D-xylose + CO2 [RHEA:23916]

Not placed at a step:
Other members. Genes: F2CRL2, F2DJA1, LOC123424748 (A0A8I6WAE6), LOC123440636 (A0A8I6WUE9), LOC123446627 (A0A8I6XIX7), LOC123444955 (A0A8I6XQW2), LOC123449003 (A0A8I6XR76)
